DNA replication - Candidatus Methylopumilus turicensis
KEGG pathway mbac03030
Organism: Candidatus Methylopumilus turicensis (Prokaryotes > Bacteria > Betaproteobacteria > Methylopumilus)
The steps and any description are KEGG's general ones. This genome's genes are matched to them by orthology.
Class: Genetic Information Processing > Replication and repair

[Genes]
- dnaQ (BN1209_1012): DNA polymerase III, epsilon subunit [K02342; EC 2.7.7.7]
- polC (BN1209_1398): DNA polymerase III, epsilon subunit [K02342; EC 2.7.7.7]
- dnaE (BN1209_0723): DNA polymerase III alpha subunit [K02337; EC 2.7.7.7]
- dnaX (BN1209_0796): DNA polymerase III/DNA elongation factor III, tau and gamma subunits [K02343; EC 2.7.7.7]
- BN1209_0881: DNA polymerase III, delta prime subunit [K02341; EC 2.7.7.7]
- holA (BN1209_0399): DNA polymerase III, delta subunit [K02340; EC 2.7.7.7]
- BN1209_0174: DNA polymerase III, chi subunit [K02339; EC 2.7.7.7]
- dnaN (BN1209_0002): DNA polymerase III, beta subunit [K02338; EC 2.7.7.7]
- dnaB (BN1209_0783): replicative DNA helicase [K02314; EC 5.6.2.3]
- dnaG (BN1209_1583): DNA primase [K02316; EC 2.7.7.101]
- ssb (BN1209_1734): Single-stranded DNA-binding protein [K03111]
- rnhA (BN1209_1013): ribonuclease HI [K03469; EC 3.1.26.4]
- rnhB (BN1209_0864): ribonuclease HII, degrades RNA of DNA-RNA hybrids [K03470; EC 3.1.26.4]
- polA (BN1209_0294): fused DNA polymerase I 5'->3' exonuclease; 3'->5' polymerase; 3'->5' exonuclease [K02335; EC 2.7.7.7]
- ligA (BN1209_0889): DNA ligase, NAD(+)-dependent [K01972; EC 6.5.1.2]
